Upstream protein: IL1RL1
Organism: Homo sapiens
Modification: phosphorylation
Evidence: text mining, prediction, high-throughput screens or automatic expansion of pathway diagrams; not curated as such by hand; the effect may be indirect
Protein name: Interleukin-1 receptor-like 1

Proteins and sites reported downstream:
- RB1: Ser807 [REACH; PMID 29226265]; Ser811 [REACH; PMID 29226265]